1,4-dihydroxy-2-naphthoate biosynthesis in Microbacterium terrae

Class: Quinol/quinone metabolism. Proteins placed by automatic annotation (unreviewed entries).

Sub-pathway: 1,4-dihydroxy-2-naphthoate from chorismate
Step 2 of 7: 2-succinyl-5-enolpyruvyl-6-hydroxy-3-cyclohexene-1-carboxylic-acid synthase (EC 2.2.1.9). Genes: menD (RS81_03220, A0A0M2GUV8)
  isochorismate + 2-oxoglutarate + H(+) = 5-enolpyruvoyl-6-hydroxy-2-succinyl-cyclohex-3-ene-1-carboxylate + CO2 [RHEA:25593]
Step 4 of 7: o-succinylbenzoate synthase (EC 4.2.1.113). Genes: catB (RS81_03208, A0A0M2H1Y2)
  (1R,6R)-6-hydroxy-2-succinyl-cyclohexa-2,4-diene-1-carboxylate = 2-succinylbenzoate + H2O [RHEA:10196]
Step 6 of 7: 1,4-dihydroxy-2-naphthoyl-CoA synthase (EC 4.1.3.36). Genes: menB (RS81_03215, A0A0M2GUV1)
  2-succinylbenzoyl-CoA + H(+) = 1,4-dihydroxy-2-naphthoyl-CoA + H2O [RHEA:26562]

Not placed at a step:
Other members. Genes: menC (RS81_01656, A0A0M2H672)
